(R)-mevalonate biosynthesis in Cucumis sativus

Class: Metabolic intermediate biosynthesis. Proteins placed by automatic annotation (unreviewed entries).

Sub-pathway: (R)-mevalonate from acetyl-CoA
Step 2 of 3: hydroxymethylglutaryl-CoA synthase (EC 2.3.3.10). Genes: Csa_3G038200 (A0A0A0L5T1)
  acetoacetyl-CoA + acetyl-CoA + H2O = (3S)-3-hydroxy-3-methylglutaryl-CoA + CoA + H(+) [RHEA:10188]
Step 3 of 3: hydroxymethylglutaryl-CoA reductase (NADPH) (EC 1.1.1.34). Genes: Csa_7G029390 (A0A0A0K2Z2), Csa_6G117710 (A0A0A0KA96), Csa_6G401490 (A0A0A0KFZ5)
  (R)-mevalonate + 2 NADP(+) + CoA = (3S)-3-hydroxy-3-methylglutaryl-CoA + 2 NADPH + 2 H(+) [RHEA:15989]

Not placed at a step:
Other members. Genes: Q39628
